Pathway: Lipoic acid metabolism - Sagittula stellata
KEGG pathway sstl00785
Organism: Sagittula stellata (Prokaryotes > Bacteria > Alphaproteobacteria > Sagittula)
Derived from the reference map by orthology, which does not show that the pathway is active here.
Only part of this genome's gene assignments is listed here.
Class: Metabolism > Metabolism of cofactors and vitamins

[Pyruvate oxidation, pyruvate => acetyl-CoA (module M00307, complete in this genome)]
1) Pyruvate + Thiamin diphosphate => 2-(alpha-Hydroxyethyl)thiamine diphosphate. Pyruvate + Thiamin diphosphate <=> 2-(alpha-Hydroxyethyl)thiamine diphosphate + CO2 (R00014, EC 1.2.4.1). Catalysed by pyruvate dehydrogenase E1 component subunit alpha: pdhA (ABFK29_14045); pyruvate dehydrogenase E1 component: aceE (ABFK29_00545), mdeB (ABFK29_02010).
2) 2-(alpha-Hydroxyethyl)thiamine diphosphate + Enzyme N6-(lipoyl)lysine <=> [Dihydrolipoyllysine-residue acetyltransferase] S-acetyldihydrolipoyllysine + Thiamin diphosphate (R03270, EC 1.2.4.1). Catalysed by pyruvate dehydrogenase E1 component subunit alpha: pdhA; pyruvate dehydrogenase E1 component: aceE, mdeB.
3) [Dihydrolipoyllysine-residue acetyltransferase] S-acetyldihydrolipoyllysine => Acetyl-CoA + Enzyme N6-(dihydrolipoyl)lysine. Acetyl-CoA + Enzyme N6-(dihydrolipoyl)lysine <=> CoA + [Dihydrolipoyllysine-residue acetyltransferase] S-acetyldihydrolipoyllysine (R02569, EC 2.3.1.12). Catalysed by pyruvate dehydrogenase E2 component (dihydrolipoyllysine-residue acetyltransferase): aceF (ABFK29_00540).
* Alternative to steps 1-3: Pyruvate => Acetyl-CoA. Pyruvate + CoA + NAD+ <=> Acetyl-CoA + CO2 + NADH + H+ (R00209, EC 1.2.1.104). Catalysed by pyruvate dehydrogenase E1 component subunit alpha: pdhA; pyruvate dehydrogenase E1 component: aceE, mdeB; dihydrolipoyl dehydrogenase: lpdA (ABFK29_02000), lpdA (ABFK29_13165); pyruvate dehydrogenase E2 component (dihydrolipoyllysine-residue acetyltransferase): aceF.
4) Enzyme N6-(dihydrolipoyl)lysine <=> Enzyme N6-(lipoyl)lysine. Enzyme N6-(dihydrolipoyl)lysine + NAD+ <=> Enzyme N6-(lipoyl)lysine + NADH + H+ (R07618, EC 1.8.1.4). Catalysed by dihydrolipoyl dehydrogenase: lpdA.

[Lipoic acid biosynthesis, plants and bacteria, octanoyl-ACP => dihydrolipoyl-E2/H (module M00881, complete in this genome)]
1) Octanoyl-[acp] => [Lipoyl-carrier protein E2]-N6-octanoyl-L-lysine. Octanoyl-[acp] + Lipoyl-carrier protein E2 <=> [Lipoyl-carrier protein E2]-N6-octanoyl-L-lysine + Acyl-carrier protein (R12427, EC 2.3.1.181). Catalysed by lipoyl(octanoyl) transferase: lipB (ABFK29_14655).
2) [Lipoyl-carrier protein E2]-N6-octanoyl-L-lysine => Enzyme N6-(dihydrolipoyl)lysine. [Lipoyl-carrier protein E2]-N6-octanoyl-L-lysine + [Fe-S] cluster scaffold protein carrying a [4Fe-4S]2+ cluster + 2 S-Adenosyl-L-methionine + 2 Reduced [2Fe-2S] ferredoxin + 8 H+ <=> Enzyme N6-(dihydrolipoyl)lysine + [Fe-S] cluster scaffold protein + 2 Hydrogen sulfide + 4 Fe2+ + 2 L-Methionine + 2 5'-Deoxyadenosine + 2 Oxidized [2Fe-2S] ferredoxin (R12423, EC 2.8.1.8). Catalysed by lipoyl synthase: lipA (ABFK29_12820).
3) From the substrate of step 1: Octanoyl-[acp] => [Glycine cleavage system H]-N6-octanoyl-L-lysine. Octanoyl-[acp] + Glycine cleavage system H <=> [Glycine cleavage system H]-N6-octanoyl-L-lysine + Acyl-carrier protein (R12428, EC 2.3.1.181). Catalysed by lipoyl(octanoyl) transferase: lipB.
4) [Glycine cleavage system H]-N6-octanoyl-L-lysine => Dihydrolipoylprotein. [Glycine cleavage system H]-N6-octanoyl-L-lysine + [Fe-S] cluster scaffold protein carrying a [4Fe-4S]2+ cluster + 2 S-Adenosyl-L-methionine + 2 Reduced [2Fe-2S] ferredoxin + 8 H+ <=> Dihydrolipoylprotein + [Fe-S] cluster scaffold protein + 2 Hydrogen sulfide + 4 Fe2+ + 2 L-Methionine + 2 5'-Deoxyadenosine + 2 Oxidized [2Fe-2S] ferredoxin (R12424, EC 2.8.1.8). Catalysed by lipoyl synthase: lipA.

[Glycine cleavage system (module M00621, complete in this genome)]
1) Glycine + Lipoylprotein <=> [Protein]-S8-aminomethyldihydrolipoyllysine + CO2 (R03425, EC 1.4.4.2). Catalysed by glycine cleavage system P protein (glycine dehydrogenase): gcvP (ABFK29_01260).
2) [Protein]-S8-aminomethyldihydrolipoyllysine + Tetrahydrofolate <=> Dihydrolipoylprotein + 5,10-Methylenetetrahydrofolate + Ammonia (R04125, EC 2.1.2.10). Catalysed by glycine cleavage system T protein (aminomethyltransferase): gcvT (ABFK29_00810).
3) Dihydrolipoylprotein <=> Lipoylprotein. Dihydrolipoylprotein + NAD+ <=> Lipoylprotein + NADH + H+ (R03815, EC 1.8.1.4). Catalysed by dihydrolipoyl dehydrogenase: lpdA.
4) From the substrate of step 2: Glycine + Tetrahydrofolate => Ammonia + 5,10-Methylenetetrahydrofolate. Glycine + Tetrahydrofolate + NAD+ <=> 5,10-Methylenetetrahydrofolate + Ammonia + CO2 + NADH + H+ (R01221, EC 1.4.1.27). Catalysed by glycine cleavage system P protein (glycine dehydrogenase): gcvP; dihydrolipoyl dehydrogenase: lpdA; glycine cleavage system T protein (aminomethyltransferase): gcvT; glycine cleavage system H protein: gcvH (ABFK29_00815).

[Further reactions]
* [Dihydrolipoyllysine-residue succinyltransferase] S-glutaryldihydrolipoyllysine => Enzyme N6-(dihydrolipoyl)lysine + Glutaryl-CoA. Glutaryl-CoA + Enzyme N6-(dihydrolipoyl)lysine <=> CoA + [Dihydrolipoyllysine-residue succinyltransferase] S-glutaryldihydrolipoyllysine (R02571, EC 2.3.1.61). Catalysed by 2-oxoglutarate dehydrogenase E2 component (dihydrolipoamide succinyltransferase): odhB (ABFK29_17340).
* [Dihydrolipoyllysine-residue succinyltransferase] S-succinyldihydrolipoyllysine => Succinyl-CoA + Enzyme N6-(dihydrolipoyl)lysine. Succinyl-CoA + Enzyme N6-(dihydrolipoyl)lysine <=> CoA + [Dihydrolipoyllysine-residue succinyltransferase] S-succinyldihydrolipoyllysine (R02570, EC 2.3.1.61). Catalysed by 2-oxoglutarate dehydrogenase E2 component (dihydrolipoamide succinyltransferase): odhB.

[Modules complete in this genome]
* Glycine cleavage system (M00621)
* Pyruvate oxidation, pyruvate => acetyl-CoA (M00307)
* Lipoic acid biosynthesis, plants and bacteria, octanoyl-ACP => dihydrolipoyl-E2/H (M00881)
